Pathway: Pentose and glucuronate interconversions - Solenopsis invicta (red fire ant)
KEGG pathway soc00040
Organism: Solenopsis invicta (red fire ant) (Eukaryotes > Animals > Insects > Hymenoptera)
Genes are placed on KEGG's reference pathway by orthology. The organism may not use every step.
Class: Metabolism > Carbohydrate metabolism

[Glucuronate pathway (uronate pathway) (module M00014, complete in this genome)]
Step 1: UDP-glucose <=> UDP-glucuronate. UDP-glucose + H2O + 2 NAD+ <=> UDP-glucuronate + 2 NADH + 2 H+ (R00286, EC 1.1.1.22). Catalysed by UDPglucose 6-dehydrogenase: sgl (105193382).
Step 2: UDP-glucuronate <=> beta-D-Glucuronoside. UDP-glucuronate + ROH <=> UDP + beta-D-Glucuronoside (R01383, EC 2.4.1.17). Catalysed by glucuronosyltransferase: 105193456, 105196490, 105197697, 105198755, 105199864, 105200780, 105200783, 105200784, 105201312, 105201745, 105203837, 105204703, Ugt50B3 (105207961), 120356776, 120357471.
Step 3: beta-D-Glucuronoside => D-Glucuronate. H2O + beta-D-Glucuronoside <=> D-Glucuronate + Alcohol (R01478, EC 3.2.1.31). Catalysed by beta-glucuronidase: 105199223.
Step 4: D-Glucuronate <=> L-Gulonate. L-Gulonate + NADP+ <=> D-Glucuronate + NADPH + H+ (R01481, EC 1.1.1.2). Catalysed by alcohol dehydrogenase (NADP+): 105196317, 105196318.
Step 5: L-Gulonate <=> 3-Dehydro-L-gulonate. L-Gulonate + NAD+ <=> 3-Dehydro-L-gulonate + NADH + H+ (R02640, EC 1.1.1.45). Catalysed by L-gulonate 3-dehydrogenase: Had1 (105195706).
Step 6: 3-Dehydro-L-gulonate <=> L-Xylulose. 3-Dehydro-L-gulonate <=> L-Xylulose + CO2 (R01905, EC 4.1.1.34). Catalysed by dehydro-L-gulonate decarboxylase: 105203490.
Step 7: L-Xylulose <=> Xylitol. Xylitol + NADP+ <=> L-Xylulose + NADPH + H+ (R01904, EC 1.1.1.10). Catalysed by L-xylulose reductase: 105201823.
Step 8: Xylitol <=> D-Xylulose. Xylitol + NAD+ <=> D-Xylulose + NADH + H+ (R01896, EC 1.1.1.14). Catalysed by L-iditol 2-dehydrogenase: 105207604.
Step 9: D-Xylulose <=> D-Xylulose 5-phosphate. ATP + D-Xylulose <=> ADP + D-Xylulose 5-phosphate (R01639, EC 2.7.1.17). Catalysed by xylulokinase: 105194594.

[Further reactions]
D-Glucose 1-phosphate => UDP-glucose. UTP + D-Glucose 1-phosphate <=> Diphosphate + UDP-glucose (R00289, EC 2.7.7.9). Catalysed by UTP--glucose-1-phosphate uridylyltransferase: UGP (105202712).
Xylitol <=> D-Xylose. Xylitol + NADP+ <=> D-Xylose + NADPH + H+ (R01431, EC 1.1.1.21). Catalysed by aldehyde reductase: 105203090.
D-Xylose => D-Xylonolactone. D-Xylose + NADP+ <=> D-Xylonolactone + NADPH + H+ (R01430, EC 1.1.1.179). Catalysed by dihydrodiol dehydrogenase / D-xylose 1-dehydrogenase (NADP): 105208047.
D-Ribulose 5-phosphate <=> D-Xylulose 5-phosphate (R01529, EC 5.1.3.1). Catalysed by ribulose-phosphate 3-epimerase: Rpe (105203050).
D-Ribulose <=> D-Ribulose 5-phosphate. ATP + D-Ribulose <=> ADP + D-Ribulose 5-phosphate (R01526, EC 2.7.1.47). Catalysed by D-ribulokinase: 105195631.
L-Arabitol <=> L-Arabinose. L-Arabitol + NAD+ <=> L-Arabinose + NADH + H+ (R01758, EC 1.1.1.21). Catalysed by aldehyde reductase: 105203090.
L-Arabitol <=> L-Arabinose. L-Arabitol + NADP+ <=> L-Arabinose + NADPH + H+ (R01759, EC 1.1.1.21). Catalysed by aldehyde reductase: 105203090.

[Compounds on the reference map, across all species]
Pyruvate; 2-Oxoglutarate; UDP-glucose; D-Glucose 1-phosphate; Glycerone phosphate; Glycerol; UDP-glucuronate; D-Xylose; D-Glucuronate; D-Ribulose 5-phosphate; 2-Dehydro-3-deoxy-D-gluconate; D-Arabinose; D-Xylulose 5-phosphate; L-Arabinose; Glycolaldehyde; D-Ribulose; D-Xylulose; L-Xylulose; D-Galacturonate; Xylitol; 2,5-Dioxopentanoate; Pectate; Ribitol; D-Lyxose; D-Xylonate; L-Ribulose; D-Mannonate; L-Arabitol; D-Tagaturonate; 3-Dehydro-L-gulonate; Pectin; CDP-ribitol; L-Gulonate; D-Altronate; D-Fructuronate; D-Ribitol 5-phosphate; L-Ribulose 5-phosphate; L-Lyxose; D-Arabitol; D-Xylonolactone; Digalacturonate; L-Glyceraldehyde; D-Xylono-1,4-lactone; beta-D-Glucuronoside; L-Xylulose 5-phosphate; 2-Dehydro-3-deoxy-D-xylonate; 5-Dehydro-4-deoxy-D-glucuronate; (4S)-4,6-Dihydroxy-2,5-dioxohexanoate; (4R,5S)-4,5,6-Trihydroxy-2,3-dioxohexanoate; D-Glucuronate 1-phosphate; L-Xylonate; L-Lyxonate; 4-(4-Deoxy-alpha-D-gluc-4-enuronosyl)-D-galacturonate; L-Xylulose 1-phosphate; 3-Dehydro-L-gulonate 6-phosphate; L-Galactonate; 2-Dehydro-3-deoxy-L-galactonate; D-Ribulose 1-phosphate; 4-Deoxy-L-threo-hex-4-enopyranuronate

[Modules complete in this genome]
Glucuronate pathway (uronate pathway) (M00014)

[Related pathways]
Glycolysis / Gluconeogenesis; Citrate cycle (TCA cycle); Pentose phosphate pathway; Galactose metabolism; Ascorbate and aldarate metabolism; Amino sugar and nucleotide sugar metabolism; Glycerolipid metabolism; Inositol phosphate metabolism; Riboflavin metabolism
